EMBL GEMs Rhizobium flavum YW14: Butanoate metabolism
Organism: Rhizobium flavum YW14
3 reactions and 2 genes.
The model file names no subsystems; reactions are grouped by the subsystem or pathway that their identifiers have in BiGG, VMH, KEGG or MetaCyc, so a group may be only a fragment of its pathway.

- NAD+ + R Acetoin -> H+ + NADH + Diacetyl in the cytosol. Acetoin dehydrogenase (EC 1.1.1.303), encoded by WP_077548618.1.
- NADP+ + R Acetoin -> H+ + NADPH + Diacetyl in the cytosol. Acetoin dehydrogenase, encoded by WP_077548618.1.
- CO2 + H2O <-> H+ + Bicarbonate in the cytosol. HCO3 equilibration reaction (EC 4.2.1.1), encoded by WP_077548786.1 (can also be spontaneous).